AGORA2 Pseudomonas psychrophila RGCB 166: Histidine metabolism
Organism: Pseudomonas psychrophila RGCB 166
17 reactions and 29 genes.
Reactions are grouped by the subsystem they have in other AGORA2 strains.

1. ATP phosphoribosyltransferase (ATPPRT), EC 2.4.2.17
   ATP + 5-Phospho-alpha-D-ribose 1-diphosphate => Diphosphate + 1-(5-Phosphoribosyl)-ATP  (cytoplasm)
   Genes: TU76_RS06670 or (TU76_RS17690 and unknown gene)

2. phosphoribosyl-ATP pyrophosphatase (PRATPP), EC 3.6.1.31
   H2O + 1-(5-Phosphoribosyl)-ATP => H+ + Diphosphate + 1-(5-Phosphoribosyl)-AMP  (cytoplasm)
   Genes: TU76_RS19435 and TU76_RS19440

3. phosphoribosyl-AMP cyclohydrolase (PRAMPC), EC 3.5.4.19
   H2O + 1-(5-Phosphoribosyl)-AMP => 1-(5-Phosphoribosyl)-5-[(5-phosphoribosylamino)methylideneamino]imidazole-4-carboxamide  (cytoplasm)
   Genes: TU76_RS19435 and TU76_RS19440

4. 1-(5-phosphoribosyl)-5-[(5-phosphoribosylamino)methylideneamino)imidazole-4-carboxamide isomerase (PRMICI), EC 5.3.1.16
   1-(5-Phosphoribosyl)-5-[(5-phosphoribosylamino)methylideneamino]imidazole-4-carboxamide <=> 5-[(5-phospho-1-deoxyribulos-1-ylamino)methylideneamino]-1-(5-phosphoribosyl)imidazole-4-carboxamide  (cytoplasm)
   Genes: TU76_RS17850

5. Imidazole-glycerol-3-phosphate synthase (IG3PS), EC 2.4.2.-
   L-glutamine + 5-[(5-phospho-1-deoxyribulos-1-ylamino)methylideneamino]-1-(5-phosphoribosyl)imidazole-4-carboxamide => 5-Amino-1-(5-Phospho-D-ribosyl)imidazole-4-carboxamide + D-erythro-1-(Imidazol-4-yl)glycerol 3-phosphate + L-glutamate + H+  (cytoplasm)
   Genes: TU76_RS17845 and (TU76_RS24810 or TU76_RS17860)

6. imidazoleglycerol-phosphate dehydratase (IGPDH), EC 4.2.1.19
   D-erythro-1-(Imidazol-4-yl)glycerol 3-phosphate => H2O + 3-(Imidazol-4-yl)-2-oxopropyl phosphate  (cytoplasm)
   Genes: TU76_RS17865

7. Histidinol-phosphate aminotransferase (EC 2.6.1.9) (HSTPTr)
   2-Oxoglutarate + L-Histidinol phosphate <=> L-glutamate + 3-(Imidazol-4-yl)-2-oxopropyl phosphate  (cytoplasm)
   Genes: TU76_RS20630 and TU76_RS06680

8. Nforglu[c] amidohydrolase (NFORGLUAH), EC 3.5.1.68
   H2O + N-Formyl-L-glutamate <=> Formate + L-glutamate  (cytoplasm)
   Genes: TU76_RS19370

9. histidinol-phosphatase (HISTP), EC 3.1.3.15
   H2O + L-Histidinol phosphate => L-Histidinol + phosphate  (cytoplasm)
   Genes: TU76_RS20960

10. L-histidinol:NAD+ oxidoreductase (HISTDOX)
   L-Histidinol + NAD+ <=> H+ + L-Histidinal + NADH  (cytoplasm)
   Genes: TU76_RS06675

11. L-histidinal:NAD+ oxidoreductase (HISTLOX)
   H2O + L-Histidinal + NAD+ => 2 H+ + L-histidine + NADH  (cytoplasm)
   Genes: TU76_RS06675

12. Histidase (HISD), EC 4.3.1.3
   L-histidine => Ammonium + Urocanate  (cytoplasm)
   Genes: TU76_RS19355

13. Urocanase (URCN), EC 4.2.1.49
   H2O + Urocanate => 4-Imidazolone-5-propanoate  (cytoplasm)
   Genes: TU76_RS23820 or TU76_RS19350

14. Imidazolonepropionase (IZPN), EC 3.5.2.7
   4-Imidazolone-5-propanoate + H2O => N-Formimidoyl-L-glutamate + H+  (cytoplasm)
   Genes: TU76_RS19365

15. N-Formimino-L-glutamate iminohydrolase (NFLGLNH), EC 3.5.3.8
   N-Formimidoyl-L-glutamate + H2O + H+ <=> N-Formyl-L-glutamate + Ammonium  (cytoplasm)
   Genes: TU76_RS23575

16. Imidazole Acetaldeyde Dehydrogenase (IMACTD), EC 1.2.1.3
   H2O + imidazole-4-acetaldehyde + NAD+ => 2 H+ + imidazol-4-ylacetate + NADH  (cytoplasm)
   Genes: TU76_RS05620 or TU76_RS13520 or TU76_RS07945 or TU76_RS21640 or TU76_RS23195

17. iad[c] amidohydrolase (INHINDH), EC 3.5.1.4
   H2O + Indole-3-acetamide => indole-3-acetate + Ammonium  (cytoplasm)
   Genes: TU76_RS08945 or TU76_RS24000 or TU76_RS14115 or TU76_RS19040 or TU76_RS03965